Organism: Marchantia polymorpha
Source: MapMan bin assignment (MapMan store resource 538)

Genes assigned to this bin (1):
- mapoly0074s0042

MapMan bin: Cytoskeleton organisation > plastid movement > motility factor (CHUP)
Identifier: 20.5.1
Parent bin: Cytoskeleton organisation > plastid movement
